Chorismate biosynthesis in Planktothrix agardhii NIVA-CYA 126/8

Class: Metabolic intermediate biosynthesis. Proteins placed by automatic annotation (unreviewed entries).

Sub-pathway: chorismate from D-erythrose 4-phosphate and phosphoenolpyruvate
Step 2 of 7: 3-dehydroquinate synthase (EC 4.2.3.4). Genes: aroB (A19Y_3476, A0A073CIW5)
  7-phospho-2-dehydro-3-deoxy-D-arabino-heptonate = 3-dehydroquinate + phosphate [RHEA:21968]
Step 3 of 7: 3-dehydroquinate dehydratase (EC 4.2.1.10). Genes: aroQ (A19Y_4620, A0A073CLS6)
  3-dehydroquinate = 3-dehydroshikimate + H2O [RHEA:21096]
Step 4 of 7: shikimate dehydrogenase (NADP(+)) (EC 1.1.1.25). Genes: aroE (A19Y_2031, A0A073CFU3)
  shikimate + NADP(+) = 3-dehydroshikimate + NADPH + H(+) [RHEA:17737]
Step 5 of 7: shikimate kinase (EC 2.7.1.71). Genes: aroK (A19Y_2392, A0A073CI15)
  shikimate + ATP = 3-phosphoshikimate + ADP + H(+) [RHEA:13121]
Step 6 of 7: 3-phosphoshikimate 1-carboxyvinyltransferase (EC 2.5.1.19). Genes: aroA (A19Y_3631, A0A073CWL8)
  3-phosphoshikimate + phosphoenolpyruvate = 5-O-(1-carboxyvinyl)-3-phosphoshikimate + phosphate [RHEA:21256]
Step 7 of 7: chorismate synthase (EC 4.2.3.5). Genes: aroC (A19Y_0238, A0A073CBJ4)
  5-O-(1-carboxyvinyl)-3-phosphoshikimate = chorismate + phosphate [RHEA:21020]
